Organism: Bifidobacterium cebidarum. Proteins placed by automatic annotation (unreviewed entries).

Sub-pathway: L-valine from pyruvate
Step 1 of 4: acetolactate synthase (EC 2.2.1.6). Genes: F7D08_1226 (A0A6I1GFM9), F7D08_1225 (A0A6I1GJX8)
  2 pyruvate + H(+) = (2S)-2-acetolactate + CO2 [RHEA:25249]
Step 2 of 4: ketol-acid reductoisomerase (NADP(+)) (EC 1.1.1.86); ketol-acid reductoisomerase [NAD(P)(+)] (EC 1.1.1.383). Genes: ilvC (F7D08_0583, A0A6I1GHJ2), ilvC (F7D08_0582, A0A6I1GLG6)
  (2R)-2,3-dihydroxy-3-methylbutanoate + NADP(+) = (2S)-2-acetolactate + NADPH + H(+) [RHEA:22068]
  (2R,3R)-2,3-dihydroxy-3-methylpentanoate + NADP(+) = (S)-2-ethyl-2-hydroxy-3-oxobutanoate + NADPH + H(+) [RHEA:13493]
Step 3 of 4: dihydroxy-acid dehydratase (EC 4.2.1.9). Genes: ilvD (F7D08_0056, A0A6I1GHE8)
  (2R,3R)-2,3-dihydroxy-3-methylpentanoate = (S)-3-methyl-2-oxopentanoate + H2O [RHEA:27694]
  (2R)-2,3-dihydroxy-3-methylbutanoate = 3-methyl-2-oxobutanoate + H2O [RHEA:24809]
Step 4 of 4: branched-chain-amino-acid transaminase (EC 2.6.1.42). Genes: F7D08_0707 (A0A6I1GKG6)
  L-isoleucine + 2-oxoglutarate = (S)-3-methyl-2-oxopentanoate + L-glutamate [RHEA:24801]
  L-valine + 2-oxoglutarate = 3-methyl-2-oxobutanoate + L-glutamate [RHEA:24813]
  L-leucine + 2-oxoglutarate = 4-methyl-2-oxopentanoate + L-glutamate [RHEA:18321]

Pathway: L-valine biosynthesis (amino-acid biosynthesis) in Bifidobacterium cebidarum.
